# Inositol phosphate metabolism - Sphingomonas panacisoli
KEGG pathway spai00562
Organism: Sphingomonas panacisoli (Prokaryotes > Bacteria > Alphaproteobacteria > Sphingomonas)
Projected from a reference pathway through KEGG orthologs, so not all of it need apply to this organism.
Only part of this genome's gene assignments is listed here.
Class: Metabolism > Carbohydrate metabolism

[Reactions]
* 1D-myo-Inositol 3-phosphate => myo-Inositol. 1D-myo-Inositol 3-phosphate + H2O <=> myo-Inositol + Orthophosphate (R01187, EC 3.1.3.25). Catalysed by myo-inositol-1(or 4)-monophosphatase: FPZ24_06600, FPZ24_12680.
* Inositol 1-phosphate => myo-Inositol. Inositol 1-phosphate + H2O <=> myo-Inositol + Orthophosphate (R01185, EC 3.1.3.25). Catalysed by myo-inositol-1(or 4)-monophosphatase: FPZ24_06600, FPZ24_12680.
* 3-Oxopropanoate => Acetyl-CoA. 3-Oxopropanoate + CoA + NAD+ <=> Acetyl-CoA + CO2 + NADH + H+ (R00705, EC 1.2.1.18, 1.2.1.27). Catalysed by malonate-semialdehyde dehydrogenase (acetylating) / methylmalonate-semialdehyde dehydrogenase: FPZ24_01740.
* 3-Oxopropanoate => Acetyl-CoA. 3-Oxopropanoate + CoA + NADP+ <=> Acetyl-CoA + CO2 + NADPH + H+ (R00706, EC 1.2.1.18). Catalysed by malonate-semialdehyde dehydrogenase (acetylating) / methylmalonate-semialdehyde dehydrogenase: FPZ24_01740.
* Glycerone phosphate => D-Glyceraldehyde 3-phosphate. D-Glyceraldehyde 3-phosphate <=> Glycerone phosphate (R01015, EC 5.3.1.1). Catalysed by triosephosphate isomerase (TIM): FPZ24_06825.
* myo-Inositol 4-phosphate => myo-Inositol. myo-Inositol 4-phosphate + H2O <=> myo-Inositol + Orthophosphate (R01186, EC 3.1.3.25). Catalysed by myo-inositol-1(or 4)-monophosphatase: FPZ24_06600, FPZ24_12680.
